478832 targets
Arabidopsis lyrata, PlantRegMap

Method: promoter motif matches that lie in conserved elements or pass the FunTFBS conservation filter

Targets with a functional binding site (FunTFBS) (237):
494828, 488263, 949161, 481807, 484163, 355139, 895168, 940367, 478110, 904347, 345267, 945275, 894546, 473901, 479220, 492909, 474606, 476769, 937882, 479295, 932081, 915377, 917136, 933944, 486536,
939248, 491819, 928320, 487414, 935391, 481806, 484504, 927966, 476103, 486447, 905355, 476349, 930821, 496078, 894405, 487124, 908029, 951157, 940287, 929675, 490228, 496955, 920711, 938662, 480697,
937399, 487210, 487833, 921545, 475352, 921275, 493697, 893382, 932812, 479216, 486972, 929127, 483518, 484562, 486503, 488385, 951589, 477442, 951412, 324615, 474511, 483592, 904035, 939752, 470934,
942630, 486548, 918548, 476903, 490258, 486783, 889875, 342373, 485395, 315017, 492840, 947181, 888289, 915379, 486131, 911260, 314636, 481219, 941415, 491505, 475021, 479250, 489414, 941526, 902501,
490144, 896848, 944084, 941835, 478294, 479805, 931039, 484164, 479940, 893739, 949817, 474229, 488300, 496979, 487310, 484481, 922640, 493946, 925994, 477180, 484955, 925075, 493847, 482602, 916552,
907544, 328320, 924243, 483907, 488158, 946502, 926523, 470177, 487659, 930344, 950690, 909043, 474417, 943730, 897231, 483270, 487834, 311525, 908864, 480784, 927447, 925037, 899566, 354800, 482603,
899620, 314862, 933658, 918907, 346647, 312653, 915270, 315035, 947790, 474193, 489910, 319541, 479523, 489600, 477874, 485412, 891799, 944247, 891182, 481182, 914471, 482047, 316805, 903674, 891920,
888976, 937176, 915734, 484122, 474763, 478296, 944728, 933740, 488026, 335432, 488404, 929066, 896190, 490030, 488003, 890856, 947318, 325857, 471334, 491666, 486087, 490508, 475885, 946041, 354609,
496085, 473354, 947945, 479308, 478403, 328547, 474203, 321616, 474162, 483517, 906179, 488595, 325508, 930157, 484658, 492704, 485918, 474670, 489818, 476515, 487312, 486062, 926115, 332577, 939118,
932055, 937928, 497270, 495306, 471477, 950164, 936287, 486098, 480698, 911600, 923075, 329751

Targets with a motif in a conserved element (1147):
488288, 941561, 482989, 925982, 944037, 313424, 484127, 331482, 924687, 320067, 312915, 931076, 948190, 332253, 892421, 921142, 334870, 930119, 488629, 324619, 324229, 933142, 495793, 317466, 339306,
938283, 316299, 950366, 924847, 897698, 908768, 922628, 951457, 888226, 934247, 893387, 476156, 950280, 487800, 494338, 473399, 928783, 946494, 928524, 488210, 480467, 485336, 474543, 488199, 322461,
481907, 476299, 916985, 477581, 929366, 333726, 485626, 895396, 943626, 476532, 919908, 943792, 927270, 937278, 948730, 473885, 932711, 922952, 489087, 474420, 474453, 496583, 945637, 476654, 931665,
492871, 473899, 482717, 484328, 949899, 924918, 929672, 476610, 312525, 476408, 480391, 486815, 905975, 476570, 482740, 496790, 932872, 892406, 484967, 342719, 480877, 491970, 340538, 329616, 494418,
902559, 496372, 941477, 887404, 493002, 324227, 922950, 902101, 333180, 889863, 479840, 894540, 922973, 329423, 934913, 356432, 354767, 477027, 923657, 473504, 944415, 478650, 487869, 330970, 478246,
484017, 318738, 481765, 316907, 488314, 888419, 909600, 323555, 478408, 479344, 887953, 951815, 913857, 926777, 941559, 905285, 934209, 948708, 486984, 927133, 331885, 919517, 472286, 493543, 473379,
486603, 934727, 938472, 319792, 945237, 918929, 479566, 910029, 473074, 931769, 919570, 483634, 951363, 471574, 491340, 920251, 314752, 928879, 898751, 928962, 931164, 342884, 929052, 482613, 944394,
478822, 923905, 358770, 484483, 946753, 483960, 951404, 314800, 936010, 470679, 943390, 477590, 347252, 483552, 926864, 490278, 918474, 911461, 928793, 486867, 934330, 936303, 920079, 483719, 492196,
951924, 932821, 940333, 902462, 951424, 943535, 340841, 485366, 314063, 489556, 484032, 949048, 486797, 490389, 485770, 490814, 312429, 474393, 921711, 358097, 475037, 935928, 477568, 477999, 479172,
489362, 481314, 317768, 487469, 486510, 312925, 926563, 917925, 905653, 488622, 483760, 491173, 496141, 332111, 485060, 474778, 482026, 486176, 320989, 908529, 943509, 359470, 928478, 355810, 922170,
934932, 494958, 481943, 924973, 926076, 494333, 487063, 932635, 489145, 490898, 481296, 936713, 942074, 896432, 926035, 489037, 480636, 941243, 472638, 486560, 488799, 486116, 920458, 921503, 481407,
355138, 487116, 913002, 931375, 920157, 895387, 950130, 943267, 904129, 494504, 919568, 948830, 930130, 333002, 478034, 491627, 470629, 492505, 947537, 490196, 493294, 936902, 924769, 474385, 921459,
923187, 480876, 346227, 943550, 325654, 928663, 950727, 483935, 471168, 909976, 908653, 489170, 483781, 335563, 488757, 483147, 903317, 489715, 317700, 490390, 890479, 903660, 945746, 478912, 491431,
471045, 487100, 944546, 488485, 320761, 486110, 918919, 327611, 952424, 494980, 479138, 343891, 932737, 476512, 477214, 892856, 918162, 899894, 490336, 946190, 471804, 470289, 935724, 492514, 934426,
904276, 934360, 328137, 942791, 492137, 496595, 342721, 476122, 476439, 478051, 321374, 937021, 918823, 322482, 479404, 941687, 917191, 915451, 316144, 930637, 492298, 312968, 493336, 329677, 482215,
476300, 350377, 474651, 940780, 915302, 488750, 950810, 322480, 328155, 916259, 484968, 483630, 479297, 317389, 472138, 923494, 936451, 935837, 922006, 947079, 493019, 322483, 932703, 478210, 342720,
899927, 948180, 495656, 476066, 474546, 470810, 486162, 906860, 928710, 492583, 910790, 482225, 479309, 350449, 927993, 925718, 887948, 492243, 915758, 894063, 925320, 325438, 493708, 480409, 350428,
926114, 935763, 922232, 939840, 496844, 478031, 943115, 487679, 338905, 473411, 900858, 474667, 938064, 951177, 478259, 487377, 487667, 328915, 487223, 941044, 342636, 316941, 951257, 490930, 918726,
480748, 473964, 472598, 478343, 318925, 315547, 496879, 911792, 471620, 946488, 336890, 494131, 918173, 936663, 946668, 932140, 887599, 349536, 474991, 935018, 947504, 482513, 482593, 910917, 941736,
490965, 471532, 948625, 945307, 332244, 911413, 929898, 339887, 358290, 947434, 478521, 312706, 938548, 946014, 479958, 491546, 896343, 475539, 327685, 476363, 941877, 321523, 471840, 329848, 481634,
912549, 473931, 477903, 927847, 941037, 950645, 470889, 485157, 927326, 348000, 951862, 909412, 926497, 476783, 928536, 353623, 938877, 925104, 915184, 344590, 895929, 355774, 895911, 481043, 485587,
944901, 486550, 474689, 490392, 326229, 343769, 345096, 887602, 933524, 331786, 926258, 938046, 915946, 950087, 891786, 493343, 473855, 935260, 949952, 479743, 495190, 492149, 474450, 946858, 926580,
325400, 329817, 491471, 477124, 903661, 920318, 358769, 934816, 890876, 322232, 479775, 895229, 930118, 490404, 948648, 906352, 928723, 492939, 942827, 473611, 491837, 919937, 935767, 932241, 906729,
492124, 489049, 476682, 931246, 483717, 894136, 924303, 898832, 475859, 940489, 930820, 494223, 920006, 911929, 343376, 926767, 495398, 929016, 487696, 473334, 935024, 472463, 314259, 482239, 478600,
496216, 939220, 474545, 920897, 938452, 483707, 471806, 342616, 487906, 321348, 349983, 488015, 945828, 494336, 922711, 486640, 926973, 486325, 946420, 941655, 473495, 491583, 947666, 920325, 475300,
490089, 493658, 925020, 476776, 345344, 493799, 332511, 480606, 895931, 947914, 332808, 324620, 359469, 918145, 923189, 474640, 320775, 488088, 473203, 482657, 943791, 919181, 907480, 480683, 324578,
495150, 492098, 495179, 900246, 312091, 495827, 489019, 476288, 470580, 481911, 932978, 484262, 471841, 496142, 949847, 904201, 473638, 888921, 313379, 914916, 322085, 941602, 319075, 936826, 947459,
475570, 487121, 317880, 939481, 945230, 486011, 493405, 932873, 935028, 355482, 948136, 493043, 495977, 906756, 925884, 925655, 490482, 950365, 946673, 929750, 476752, 929657, 908290, 493156, 935759,
935376, 492100, 481721, 475208, 493270, 330886, 478622, 477678, 923840, 346730, 933884, 935773, 494187, 480072, 470349, 482122, 483824, 478335, 944597, 940676, 477381, 470511, 939446, 311931, 888546,
476207, 496108, 926900, 489218, 492869, 937932, 487865, 922187, 340760, 948527, 920875, 476521, 919203, 934744, 944563, 482928, 483236, 327309, 932662, 935027, 936721, 335585, 945657, 481060, 489440,
494356, 487985, 927898, 494537, 347545, 943135, 950590, 927036, 497166, 480529, 944176, 482401, 948191, 494434, 942378, 922996, 898141, 887923, 950858, 330015, 943817, 895333, 923079, 476884, 477178,
323459, 493198, 354973, 312278, 918501, 331078, 943904, 910850, 921783, 488237, 890815, 477982, 488148, 325054, 470582, 473812, 472433, 336125, 479524, 892283, 492954, 947354, 941884, 338750, 945245,
482524, 490494, 496448, 923869, 915037, 926901, 474480, 935722, 923497, 476875, 920939, 489958, 479811, 947807, 473749, 321633, 940546, 491623, 484525, 487908, 486208, 493174, 474663, 479345, 495247,
342718, 922300, 928378, 314703, 888834, 357483, 895651, 319536, 482295, 472002, 938238, 491789, 932499, 934908, 477641, 926538, 491439, 496271, 322531, 927721, 936483, 497223, 921331, 917537, 322722,
483365, 495242, 351064, 899705, 487101, 901791, 483948, 329436, 939925, 486042, 470618, 952002, 496584, 329351, 481915, 473131, 494464, 490165, 923384, 345092, 921297, 493425, 926558, 485634, 471247,
492815, 896818, 487907, 932394, 949703, 914801, 941174, 907276, 927376, 478880, 357111, 323007, 353559, 911457, 470213, 312113, 488987, 918231, 334708, 314711, 472633, 896277, 928711, 911263, 317378,
317350, 483092, 945018, 946882, 473254, 920029, 321945, 493299, 941995, 484399, 484044, 923604, 476192, 328389, 477812, 944404, 485777, 948431, 895886, 894800, 485388, 944293, 474388, 922595, 920564,
351718, 472358, 489733, 930239, 311551, 476030, 496538, 936569, 474807, 491628, 491776, 934466, 490263, 483058, 328593, 895934, 907512, 326738, 943766, 329795, 487278, 943307, 470330, 928707, 952276,
339091, 940699, 316620, 495116, 923516, 483597, 323696, 319921, 940536, 483729, 913410, 494588, 323502, 929752, 486740, 492755, 913866, 944253, 940624, 483098, 901790, 486995, 473323, 316389, 948309,
494409, 949403, 951425, 492640, 920720, 490539, 926759, 494689, 492400, 474702, 477018, 935111, 947705, 491224, 918978, 922801, 483289, 496067, 495663, 939324, 487395, 928792, 478311, 480488, 941893,
488484, 905301, 936442, 903316, 471336, 484507, 477798, 906746, 485538, 490073, 927841, 945260, 357601, 472068, 950526, 484753, 483673, 940294, 482470, 477997, 478262, 950263, 925746, 951108, 926922,
476162, 477674, 329509, 474687, 495223, 314348, 494260, 939031, 358079, 333720, 324948, 489947, 932020, 487838, 951069, 920474, 470748, 482406, 929965, 939859, 952009, 359264, 906318, 326224, 487629,
937828, 480516, 486507, 496249, 930275, 922978, 474178, 940314, 497210, 927489, 491794, 948332, 472139, 485875, 492502, 942825, 922321, 495812, 355779, 486934, 932031, 488650, 903629, 474950, 490264,
314809, 486539, 948156, 895629, 495843, 495588, 926990, 890556, 331729, 946388, 919118, 940697, 495765, 480678, 325778, 354574, 472929, 921244, 489120, 920672, 321255, 887947, 353917, 333020, 474437,
480086, 314052, 312861, 939824, 922827, 918798, 470161, 359482, 491957, 488171, 948716, 921894, 933948, 473972, 926406, 358729, 471661, 942697, 497264, 342703, 901622, 895963, 471424, 471354, 322753,
945086, 480858, 475218, 490751, 901621, 494930, 330810, 475533, 487434, 947661, 489194, 897321, 327025, 492151, 939382, 340386, 338529, 944275, 494573, 897856, 488533, 891744
